Molybdopterin biosynthesis in Paenibacillus phyllosphaerae

Class: Cofactor biosynthesis. Proteins placed by automatic annotation (unreviewed entries).

Member: molybdopterin molybdotransferase (EC 2.10.1.1). Genes: FHS18_004164 (A0A7W5B1R6), FHS18_006852 (A0A7W5B5D2)
  adenylyl-molybdopterin + molybdate = Mo-molybdopterin + AMP + H(+) [RHEA:35047]
Member: GTP 3',8-cyclase (EC 4.1.99.22). Genes: moaA (FHS18_000331, A0A7W5AT84), moaA (FHS18_003233, A0A7W5AYL0)
  GTP + AH2 + S-adenosyl-L-methionine = (8S)-3',8-cyclo-7,8-dihydroguanosine 5'-triphosphate + 5'-deoxyadenosine + L-methionine + A + H(+) [RHEA:49576]
Member: cyclic pyranopterin monophosphate synthase (EC 4.6.1.17). Genes: moaC (FHS18_004162, A0A7W5B0C1)
  (8S)-3',8-cyclo-7,8-dihydroguanosine 5'-triphosphate = cyclic pyranopterin phosphate + diphosphate [RHEA:49580]
Other members. Genes: FHS18_004163 (A0A7W5B0C7)
